Protoporphyrin-IX biosynthesis in Wenxinia marina DSM 24838

Class: Porphyrin-containing compound metabolism. Proteins placed by automatic annotation (unreviewed entries).

Sub-pathway: 5-aminolevulinate from glycine
Step 1 of 1: 5-aminolevulinate synthase (EC 2.3.1.37). Genes: Wenmar_02757 (A0A0D0Q7P7)
  succinyl-CoA + glycine + H(+) = 5-aminolevulinate + CO2 + CoA [RHEA:12921]

Sub-pathway: coproporphyrinogen-III from 5-aminolevulinate
Step 1 of 4: porphobilinogen synthase (EC 4.2.1.24). Genes: Wenmar_03542 (A0A0D0Q9W9)
  2 5-aminolevulinate = porphobilinogen + 2 H2O + H(+) [RHEA:24064]
Step 2 of 4: hydroxymethylbilane synthase (EC 2.5.1.61). Genes: hemC (Wenmar_00946, A0A0D0QHK9)
  4 porphobilinogen + H2O = hydroxymethylbilane + 4 NH4(+) [RHEA:13185]
Step 4 of 4: uroporphyrinogen decarboxylase (EC 4.1.1.37). Genes: hemE (Wenmar_00944, A0A0D0PGV2)
  uroporphyrinogen III + 4 H(+) = coproporphyrinogen III + 4 CO2 [RHEA:19865]

Sub-pathway: protoporphyrinogen-IX from coproporphyrinogen-III (AdoMet route)
Step 1 of 1: coproporphyrinogen dehydrogenase (EC 1.3.98.3). Genes: Wenmar_00314 (A0A0D0Q932)
  coproporphyrinogen III + 2 S-adenosyl-L-methionine = protoporphyrinogen IX + 2 5'-deoxyadenosine + 2 L-methionine + 2 CO2 [RHEA:15425]

Sub-pathway: protoporphyrin-IX from protoporphyrinogen-IX
Step 1 of 1. Genes: Wenmar_03341 (A0A0D0P980), Wenmar_00439 (A0A0D0PI41)
  protoporphyrinogen IX + 3 A = protoporphyrin IX + 3 AH2 [RHEA:62000]
